Tetrahydrofolate biosynthesis in Bartonella henselae str. Houston-1

Class: Cofactor biosynthesis. Proteins placed by automatic annotation (unreviewed entries).

Sub-pathway: 7,8-dihydrofolate from 2-amino-4-hydroxy-6-hydroxymethyl-7,8-dihydropteridine diphosphate and 4-aminobenzoate
Step 2 of 2: tetrahydrofolate synthase (EC 6.3.2.17); dihydrofolate synthase (EC 6.3.2.12). Genes: folC (BH00330, A0A0H3LX02)
  (6S)-5,6,7,8-tetrahydrofolyl-(gamma-L-Glu)(n) + L-glutamate + ATP = (6S)-5,6,7,8-tetrahydrofolyl-(gamma-L-Glu)(n+1) + ADP + phosphate + H(+) [RHEA:10580]
  7,8-dihydropteroate + L-glutamate + ATP = 7,8-dihydrofolate + ADP + phosphate + H(+) [RHEA:23584]
  (6R)-5,10-methylenetetrahydrofolyl-(gamma-L-Glu)(n) + L-glutamate + ATP = (6R)-5,10-methylenetetrahydrofolyl-(gamma-L-Glu)(n+1) + ADP + phosphate + H(+) [RHEA:51912]
  10-formyltetrahydrofolyl-(gamma-L-Glu)(n) + L-glutamate + ATP = 10-formyltetrahydrofolyl-(gamma-L-Glu)(n+1) + ADP + phosphate + H(+) [RHEA:51904]

Sub-pathway: 5,6,7,8-tetrahydrofolate from 7,8-dihydrofolate
Step 1 of 1: dihydrofolate reductase (EC 1.5.1.3). Genes: folA (BH10970, A0A0H3LYZ5)
  (6S)-5,6,7,8-tetrahydrofolate + NADP(+) = 7,8-dihydrofolate + NADPH + H(+) [RHEA:15009]
